Nucleotides and nucleic acids in Cobetia marina JCM 21022
Subsystem of EMBL GEMs Cobetia marina JCM 21022, a genome-scale metabolic model of Cobetia marina JCM 21022. It holds 3 reactions and 2 genes.
The model file names no subsystems; reactions are grouped by the subsystem or pathway that their identifiers have in BiGG, VMH, KEGG or MetaCyc, so a group may be only a fragment of its pathway.

reaction | equation | compartment | EC | gene rule | PMID
Deoxycytidine kinase | ATP + Deoxycytidine -> ADP + DCMP + H+ | cytosol | 2.7.1.145, 2.7.1.213, 2.7.1.74 | - | -
Deoxyinosine kinase | ATP + Deoxyinosine -> ADP + DIMP | cytosol | - | - | -
Uricase | 2 H2O + O2 + Urate -> Allantoin + CO2 + Hydrogen peroxide | cytosol | 1.7.3.3 | uraH or WP_084208765.1 | -